AGORA2 Erwinia psidii IBSBF 435: Glutathione metabolism
Organism: Erwinia psidii IBSBF 435
8 reactions and 13 genes.

1. (5-Glutamyl)-peptide:amino-acid 5-glutamyltransferase (5GLUP5T1), EC 2.3.2.2
   L-3-Cyanoalanine + L-glutamate + proton ⇌ gamma-Glutamyl-beta-cyanoalanine + Water  (cytosol)
   Genes: Erwinia_psidii_IBSBF_435__.RAST.CDS.1868 or Erwinia_psidii_IBSBF_435__.RAST.CDS.4809 or Erwinia_psidii_IBSBF_435__.RAST.CDS.1977

2. (5-Glutamyl)-peptide:amino-acid 5-glutamyltransferase (5GLUP5T2), EC 2.3.2.2
   L-3-Cyanoalanine + L-glutamate + 2 proton → gamma-Glutamyl-3-aminopropiononitrile + Carbon dioxide + Water  (cytosol)
   Genes: Erwinia_psidii_IBSBF_435__.RAST.CDS.1977 or Erwinia_psidii_IBSBF_435__.RAST.CDS.4809 or Erwinia_psidii_IBSBF_435__.RAST.CDS.1868

3. Alanyl Aminopeptidase (Cys-Gly) (AMPTASECG), EC 3.4.11.1, 3.4.11.2, 3.4.11.23, 3.4.13.-, 3.4.13.18
   L-cysteinylglycine + Water → L-cysteine + Glycine  (cytosol)
   Genes: Erwinia_psidii_IBSBF_435__.RAST.CDS.3897 or Erwinia_psidii_IBSBF_435__.RAST.CDS.1155 or Erwinia_psidii_IBSBF_435__.RAST.CDS.4241 or Erwinia_psidii_IBSBF_435__.RAST.CDS.1898 or Erwinia_psidii_IBSBF_435__.RAST.CDS.4336 or Erwinia_psidii_IBSBF_435__.RAST.CDS.516 or Erwinia_psidii_IBSBF_435__.RAST.CDS.4336

4. Gamma-Glutamylcysteine Synthetase (GLUCYS), EC 6.3.2.2
   ATP + L-cysteine + L-glutamate → ADP + gamma-L-Glutamyl-L-cysteine + proton + hydrogenphosphate  (cytosol)
   Genes: Erwinia_psidii_IBSBF_435__.RAST.CDS.1394

5. Glutathione Synthetase (GTHS), EC 6.3.2.3
   ATP + gamma-L-Glutamyl-L-cysteine + Glycine → ADP + Reduced glutathione + proton + hydrogenphosphate  (cytosol)
   Genes: Erwinia_psidii_IBSBF_435__.RAST.CDS.1567

6. Glutathione Peroxidase (GTHP), EC 1.11.1.9
   2 Reduced glutathione + Hydrogen peroxide → Oxidized glutathione + 2 Water  (cytosol)
   Genes: Erwinia_psidii_IBSBF_435__.RAST.CDS.2892

7. glutathione disulfide reductase (GTHRD), EC 1.8.1.7
   2 Reduced glutathione + Nicotinamide adenine dinucleotide phosphate ⇌ Oxidized glutathione + proton + Nicotinamide adenine dinucleotide phosphate - reduced  (cytosol)
   Genes: Erwinia_psidii_IBSBF_435__.RAST.CDS.4749

8. Gamma-glutamyltransferase (GGTA), EC 2.3.2.2
   L-cysteinylglycine + L-glutamate → Reduced glutathione + Water  (cytosol)
   Genes: Erwinia_psidii_IBSBF_435__.RAST.CDS.1977 or Erwinia_psidii_IBSBF_435__.RAST.CDS.4809 or Erwinia_psidii_IBSBF_435__.RAST.CDS.1868